# Cell division > meiotic recombination > meiotic crossover > class I interference-sensitive crossover pathway > pachytene checkpoint protein (PCH2/CRC1)

Organism: Solanum lycopersicum
Source: MapMan bin assignment (MapMan store resource 539)

Genes assigned to this bin (1):
- Solyc12g076350

Identifier: 13.3.5.1.10
Parent bin: Cell division > meiotic recombination > meiotic crossover > class I interference-sensitive crossover pathway
